A KEGG organism pathway
Organism: Lelliottia jeotgali (Prokaryotes > Bacteria > Enterobacteria > Lelliottia)
Derived from the reference map by orthology, which does not show that the pathway is active here.

[Interactions and regulation (reference wiring, genes placed by orthology)]
- LJPFL01_2986 [ptsI] activates LJPFL01_2985 [ptsH] by phosphorylation.
- LJPFL01_2985 [ptsH] activates the complex of LJPFL01_2987 [crr] + LJPFL01_1637 [ptsG], LJPFL01_1248 [nagE], the complex of LJPFL01_1887 [malX]/LJPFL01_3061 [malX]/LJPFL01_3291 [malX] + LJPFL01_2987 [crr], LJPFL01_3100 [scrA], LJPFL01_1018 [bglF]/LJPFL01_4080 [bglF], the complex of LJPFL01_3237 [ascF] + LJPFL01_2987 [crr], the complex of LJPFL01_0488 [treB] + LJPFL01_2987 [crr], LJPFL01_2987 [crr], the complex of LJPFL01_0043 [celB] group (LJPFL01_0043 [celB], LJPFL01_0604 [celB], LJPFL01_0972 [celB], LJPFL01_1373 [celB], LJPFL01_1736 [celB], LJPFL01_3033 [celB], LJPFL01_3347 [celB]) + LJPFL01_0044 [celA] group (LJPFL01_0044 [celA], LJPFL01_0200 [celA], LJPFL01_1735 [celA], LJPFL01_2326 [celA]) + LJPFL01_0041 [celC]/LJPFL01_0199 [celC]/LJPFL01_1737 [celC], LJPFL01_0130 [mtlA], the complex of LJPFL01_2451 [manZ] + LJPFL01_0669 [manY]/LJPFL01_2450 [manY] + LJPFL01_0671 [manXa]/LJPFL01_2449 [manX], the complex of LJPFL01_3677 [agaV] + LJPFL01_3679 [agaE] + LJPFL01_3678 [agaW] + LJPFL01_3680 [agaF], the complex of LJPFL01_3683 [agaB] + LJPFL01_3680 [agaF] + LJPFL01_3685 [agaD] + LJPFL01_3684 [agaC], the complex of LJPFL01_3224 [srlE] + LJPFL01_3225 [srlB] + LJPFL01_3223 [srlA], the complex of LJPFL01_0421 [ulaA]/LJPFL01_2917 [ulaA] + LJPFL01_0423 [ulaC]/LJPFL01_2919 [ulaC] + LJPFL01_0422 [ulaB]/LJPFL01_2918 [ulaB] and LJPFL01_1070 [ptsG] by phosphorylation.
- The complex of LJPFL01_2987 [crr] + LJPFL01_1637 [ptsG] is linked to D-Glucose 6-phosphate (relation type not given).
- The complex of LJPFL01_2451 [manZ] + LJPFL01_0669 [manY]/LJPFL01_2450 [manY] + LJPFL01_0671 [manXa]/LJPFL01_2449 [manX] is linked to D-Mannose 6-phosphate (relation type not given).
- LJPFL01_1070 [ptsG] is linked to D-Glucose 6-phosphate (relation type not given).
- LJPFL01_1248 [nagE] is linked to N-Acetyl-D-glucosamine 6-phosphate (relation type not given).
- The complex of LJPFL01_1887 [malX]/LJPFL01_3061 [malX]/LJPFL01_3291 [malX] + LJPFL01_2987 [crr] is linked to Maltose 6'-phosphate/D-Glucose 6-phosphate (relation type not given).
- LJPFL01_1018 [bglF]/LJPFL01_4080 [bglF] is linked to Arbutin 6-phosphate/Salicin 6-phosphate (relation type not given).
- LJPFL01_3100 [scrA] is linked to Sucrose 6-phosphate (relation type not given).
- The complex of LJPFL01_3237 [ascF] + LJPFL01_2987 [crr] is linked to Arbutin 6-phosphate/Salicin 6-phosphate/6-Phospho-beta-D-glucosyl-(1,4)-D-glucose (relation type not given).
- The complex of LJPFL01_3683 [agaB] + LJPFL01_3680 [agaF] + LJPFL01_3685 [agaD] + LJPFL01_3684 [agaC] is linked to D-Galactosamine 6-phosphate (relation type not given).
- The complex of LJPFL01_3677 [agaV] + LJPFL01_3679 [agaE] + LJPFL01_3678 [agaW] + LJPFL01_3680 [agaF] is linked to N-Acetyl-D-galactosamine 6-phosphate (relation type not given).
- LJPFL01_2987 [crr] is linked to N-Acetylmuramic acid 6-phosphate (relation type not given).
- The complex of LJPFL01_0488 [treB] + LJPFL01_2987 [crr] is linked to alpha,alpha'-Trehalose 6-phosphate (relation type not given).
- The complex of LJPFL01_3224 [srlE] + LJPFL01_3225 [srlB] + LJPFL01_3223 [srlA] is linked to Sorbitol 6-phosphate (relation type not given).
- LJPFL01_0130 [mtlA] is linked to D-Mannitol 1-phosphate (relation type not given).
- The complex of LJPFL01_0421 [ulaA]/LJPFL01_2917 [ulaA] + LJPFL01_0423 [ulaC]/LJPFL01_2919 [ulaC] + LJPFL01_0422 [ulaB]/LJPFL01_2918 [ulaB] is linked to L-Ascorbate 6-phosphate (relation type not given).
- The complex of LJPFL01_0043 [celB] group + LJPFL01_0044 [celA] group + LJPFL01_0041 [celC]/LJPFL01_0199 [celC]/LJPFL01_1737 [celC] is linked to N,N'-Diacetylchitobiose 6'-phosphate/6-Phospho-beta-D-glucosyl-(1,4)-D-glucose (relation type not given).
- LJPFL01_2986 [ptsI] activates LJPFL01_2830 [fruB]/LJPFL01_2985 [ptsH] by phosphorylation.
- LJPFL01_2830 [fruB]/LJPFL01_2985 [ptsH] activates LJPFL01_2828 [fruA] by phosphorylation.
- D-Glucose is linked to the complex of LJPFL01_2987 [crr] + LJPFL01_1637 [ptsG] (relation type not given).
- D-Mannose is linked to the complex of LJPFL01_2451 [manZ] + LJPFL01_0669 [manY]/LJPFL01_2450 [manY] + LJPFL01_0671 [manXa]/LJPFL01_2449 [manX] (relation type not given).
- LJPFL01_2829 [fruK] is linked to beta-D-Fructose 1,6-bisphosphate (relation type not given).
- N-Acetyl-D-glucosamine is linked to LJPFL01_1248 [nagE] (relation type not given).
- Maltose/D-Glucose is linked to the complex of LJPFL01_1887 [malX]/LJPFL01_3061 [malX]/LJPFL01_3291 [malX] + LJPFL01_2987 [crr] (relation type not given).
- D-Glucose/D-Glucoside is linked to LJPFL01_1070 [ptsG] (relation type not given).
- LJPFL01_3335 [ptsP] activates LJPFL01_3745 [ptsO] by phosphorylation.
- LJPFL01_3745 [ptsO] activates LJPFL01_3743 [ptsN] by phosphorylation.
- Sucrose is linked to LJPFL01_3100 [scrA] (relation type not given).
- Arbutin/Salicin is linked to LJPFL01_1018 [bglF]/LJPFL01_4080 [bglF] (relation type not given).
- Arbutin/Salicin/Cellobiose is linked to the complex of LJPFL01_3237 [ascF] + LJPFL01_2987 [crr] (relation type not given).
- N-Acetyl-D-galactosamine is linked to the complex of LJPFL01_3677 [agaV] + LJPFL01_3679 [agaE] + LJPFL01_3678 [agaW] + LJPFL01_3680 [agaF] (relation type not given).
- D-Galactosamine is linked to the complex of LJPFL01_3683 [agaB] + LJPFL01_3680 [agaF] + LJPFL01_3685 [agaD] + LJPFL01_3684 [agaC] (relation type not given).
- Nitrogen is linked to LJPFL01_3743 [ptsN] (relation type not given).
- alpha,alpha-Trehalose is linked to the complex of LJPFL01_0488 [treB] + LJPFL01_2987 [crr] (relation type not given).
- N-Acetylmuramate is linked to LJPFL01_2987 [crr] (relation type not given).
- D-Sorbitol is linked to the complex of LJPFL01_3224 [srlE] + LJPFL01_3225 [srlB] + LJPFL01_3223 [srlA] (relation type not given).
- Mannitol is linked to LJPFL01_0130 [mtlA] (relation type not given).
- Ascorbate is linked to the complex of LJPFL01_0421 [ulaA]/LJPFL01_2917 [ulaA] + LJPFL01_0423 [ulaC]/LJPFL01_2919 [ulaC] + LJPFL01_0422 [ulaB]/LJPFL01_2918 [ulaB] (relation type not given).
- Cellobiose/Chitobiose is linked to the complex of LJPFL01_0043 [celB] group + LJPFL01_0044 [celA] group + LJPFL01_0041 [celC]/LJPFL01_0199 [celC]/LJPFL01_1737 [celC] (relation type not given).

[Genes]
- LJPFL01_2986: Phosphoenolpyruvate-protein phosphotransferase of PTS system [K08483; EC 2.7.3.9]
- LJPFL01_2985: hypothetical protein [K02784]
- LJPFL01_1070: PTS N-acetylglucosamine transporter subunit IICB [K20118; EC 2.7.1.199]
- LJPFL01_2987: hypothetical protein [K02777; EC 2.7.1.-]
- LJPFL01_1637: PTS system, glucose-specific IIB component [K02779; EC 2.7.1.199]
- LJPFL01_1248: hypothetical protein [K02804; EC 2.7.1.193]
- LJPFL01_1887: PTS system, maltose and glucose-specific IIC component [K02791; EC 2.7.1.199, 2.7.1.208]
- LJPFL01_3061: PTS system, glucose-specific IIBC component [K02791; EC 2.7.1.199, 2.7.1.208]
- LJPFL01_3291: PTS system, maltose and glucose-specific IIC component [K02791; EC 2.7.1.199, 2.7.1.208]
- LJPFL01_3100: PTS system, N-acetylmuramic acid-specific IIB component [K02810; EC 2.7.1.211]
- LJPFL01_1018: PTS system, beta-glucoside-specific IIB component [K02757; EC 2.7.1.-]
- LJPFL01_4080: PTS system, beta-glucoside-specific IIB component [K02757; EC 2.7.1.-]
- LJPFL01_3237: PTS system, arbutin-, cellobiose-, and salicin-specific IIBC component [K02753; EC 2.7.1.-]
- LJPFL01_0017: PTS system, maltose and glucose-specific IIC component [K02750; EC 2.7.1.208, 2.7.1.-]
- LJPFL01_0488: PTS system, trehalose-specific IIB component [K02819; EC 2.7.1.201]
- LJPFL01_0130: PTS system, mannitol-specific IIC component [K02800; EC 2.7.1.197]
- LJPFL01_0041: molecular chaperone TorD, PTS lactose-cellobiose transporter subunit IIA [K02759; EC 2.7.1.196, 2.7.1.205]
- LJPFL01_0199: PTS system, diacetylchitobiose-specific IIA component [K02759; EC 2.7.1.196, 2.7.1.205]
- LJPFL01_1737: hypothetical protein [K02759; EC 2.7.1.196, 2.7.1.205]
- LJPFL01_0044: PTS system, cellobiose-specific IIB component [K02760; EC 2.7.1.196, 2.7.1.205]
- LJPFL01_0200: PTS system, cellobiose-specific IIB component [K02760; EC 2.7.1.196, 2.7.1.205]
- LJPFL01_1735: hypothetical protein [K02760; EC 2.7.1.196, 2.7.1.205]
- LJPFL01_2326: PTS system, cellobiose-specific IIB component [K02760; EC 2.7.1.196, 2.7.1.205]
- LJPFL01_0043: PTS cellobiose transporter subunit IIC [K02761]
- LJPFL01_0604: PTS system, cellobiose-specific IIC component [K02761]
- LJPFL01_0972: PTS system, cellobiose-specific IIC component [K02761]
- LJPFL01_1373: PTS system, cellobiose-specific IIC component [K02761]
- LJPFL01_1736: PTS system, N,N'-diacetylchitobiose-specific IIC component [K02761]
- LJPFL01_3033: PTS system, cellobiose-specific IIC component [K02761]
- LJPFL01_3347: PTS system, cellobiose-specific IIC component [K02761]
- LJPFL01_0671: hypothetical protein [K02793; EC 2.7.1.191]
- LJPFL01_2449: PTS system, mannose-specific IIA component [K02794; EC 2.7.1.191]
- LJPFL01_0669: PTS system, mannose-specific IIC component [K02795]
- LJPFL01_2450: PTS system, mannose-specific IIC component [K02795]
- LJPFL01_2451: PTS system, mannose-specific IID component [K02796]
- LJPFL01_3680: PTS system, N-acetylgalactosamine- and galactosamine-specific IIA component [K02744; EC 2.7.1.-]
- LJPFL01_3677: PTS system, N-acetylgalactosamine-specific IIB component [K02745; EC 2.7.1.-]
- LJPFL01_3678: PTS system, N-acetylgalactosamine-specific IIC component [K02746]
- LJPFL01_3679: PTS system, N-acetylgalactosamine-specific IID component [K02747]
- LJPFL01_3683: hypothetical protein [K10984; EC 2.7.1.-]
- LJPFL01_3684: PTS system, galactosamine-specific IIC component [K10985]
- LJPFL01_3685: hypothetical protein [K10986]
- LJPFL01_3225: PTS system, glucitol-sorbitol-specific IIA component [K02781; EC 2.7.1.198]
- LJPFL01_3224: PTS system, glucitol-sorbitol-specific IIB component and second of two IIC components [K02782; EC 2.7.1.198]
- LJPFL01_3223: hypothetical protein [K02783]
- LJPFL01_0423: Ascorbate-specific PTS system, EIIA component [K02821; EC 2.7.1.194]
- LJPFL01_2919: Ascorbate-specific PTS system, EIIA component [K02821; EC 2.7.1.194]
- LJPFL01_0422: Ascorbate-specific PTS system, EIIB component [K02822; EC 2.7.1.194]
- LJPFL01_2918: sugar phosphotransferase component II [K02822; EC 2.7.1.194]
- LJPFL01_0421: Ascorbate-specific PTS system, EIIC component [K03475]
- LJPFL01_2917: membrane protein [K03475]
- LJPFL01_2830: Fructose-specific phosphocarrier protein HPr [K11183; EC 2.7.1.202]
- LJPFL01_2828: PTS system, fructose-specific IIB component [K02770; EC 2.7.1.202]
- LJPFL01_2829: 1-phosphofructokinase [K00882; EC 2.7.1.56]
- LJPFL01_3335: Phosphoenolpyruvate-protein phosphotransferase, nitrogen regulation associated [K08484; EC 2.7.3.9]
- LJPFL01_3745: Phosphocarrier protein, nitrogen regulation associated [K08485]
- LJPFL01_3743: PTS sugar transporter subunit IIA [K02806; EC 2.7.1.-]

This pathway is Phosphotransferase system (PTS) - Lelliottia jeotgali.
KEGG pathway lef02060
Class: Environmental Information Processing > Membrane transport
